Organism: Methylophilales bacterium MBRS-H7. Proteins placed by automatic annotation (unreviewed entries).

Sub-pathway: 7,8-dihydrofolate from 2-amino-4-hydroxy-6-hydroxymethyl-7,8-dihydropteridine diphosphate and 4-aminobenzoate
Step 1 of 2: dihydropteroate synthase (EC 2.5.1.15). Genes: VI33_05585 (A0A0H4J312)
  (7,8-dihydropterin-6-yl)methyl diphosphate + 4-aminobenzoate = 7,8-dihydropteroate + diphosphate [RHEA:19949]
Step 2 of 2: tetrahydrofolate synthase (EC 6.3.2.17); dihydrofolate synthase (EC 6.3.2.12). Genes: VI33_00635 (A0A0H4IZV6)
  (6S)-5,6,7,8-tetrahydrofolyl-(gamma-L-Glu)(n) + L-glutamate + ATP = (6S)-5,6,7,8-tetrahydrofolyl-(gamma-L-Glu)(n+1) + ADP + phosphate + H(+) [RHEA:10580]
  7,8-dihydropteroate + L-glutamate + ATP = 7,8-dihydrofolate + ADP + phosphate + H(+) [RHEA:23584]
  (6R)-5,10-methylenetetrahydrofolyl-(gamma-L-Glu)(n) + L-glutamate + ATP = (6R)-5,10-methylenetetrahydrofolyl-(gamma-L-Glu)(n+1) + ADP + phosphate + H(+) [RHEA:51912]
  10-formyltetrahydrofolyl-(gamma-L-Glu)(n) + L-glutamate + ATP = 10-formyltetrahydrofolyl-(gamma-L-Glu)(n+1) + ADP + phosphate + H(+) [RHEA:51904]

Not placed at a step:
Other members. Genes: VI33_00940 (A0A0H4J0S4), VI33_05170 (A0A0H4J2U9)

Pathway: tetrahydrofolate biosynthesis (cofactor biosynthesis) in Methylophilales bacterium MBRS-H7.
